Purine nucleoside salvage in Oceanobacillus picturae

Class: Purine metabolism. Proteins placed by automatic annotation (unreviewed entries).

Member: purine-nucleoside phosphorylase (EC 2.4.2.1). Genes: punA (BN988_00431, W9AGC8)
  a purine 2'-deoxy-D-ribonucleoside + phosphate = a purine nucleobase + 2-deoxy-alpha-D-ribose 1-phosphate [RHEA:36431]
